Gluconeogenesis in Mesoplasma chauliocola

Class: Carbohydrate biosynthesis. Proteins placed by automatic annotation (unreviewed entries).

Member: glucose-6-phosphate isomerase (EC 5.3.1.9). Genes: pgi (CK556_01405, A0A249SN32)
  alpha-D-glucose 6-phosphate = beta-D-fructose 6-phosphate [RHEA:11816]
Member: triose-phosphate isomerase (EC 5.3.1.1). Genes: tpiA (CK556_02825, A0A249SNT6)
  D-glyceraldehyde 3-phosphate = dihydroxyacetone phosphate [RHEA:18585]
